Organism: Puia dinghuensis. Proteins placed by automatic annotation (unreviewed entries).

Sub-pathway: D-glyceraldehyde 3-phosphate and acetaldehyde from 2-deoxy-alpha-D-ribose 1-phosphate
Step 2 of 2: deoxyribose-phosphate aldolase (EC 4.1.2.4). Genes: deoC (GCM10011511_30070, A0A8J2XU38)
  2-deoxy-D-ribose 5-phosphate = D-glyceraldehyde 3-phosphate + acetaldehyde [RHEA:12821]

Pathway: 2-deoxy-D-ribose 1-phosphate degradation (carbohydrate degradation) in Puia dinghuensis.
